Response to phosphate deficiency

Organism: Arachis hypogaea
Source: Plant Reactome R-AHY-9031225; GO: phosphate ion homeostasis (GO:0055062)

Inferred computationally, by protein orthology, from the curated rice pathway; names of forms and residue numbers follow that pathway's proteins.

Part of: Responses to stimuli: abiotic stimuli and stresses

Steps (the source gives no order):

(1) Vesicular trafficking of PT2
Reaction: Homologues of PT8 [endoplasmic reticulum lumen] -> Homologues of PT8 [plasma membrane]
Where:
  Homologues of PT8 = any of LOC112720803, arahy.Tifrunner.gnm2.ann2.Ah02g042900

(2) Vesicular trafficking of PT8
Reaction: Homologues of PT8 [endoplasmic reticulum lumen] -> Homologues of PT8 [plasma membrane]
Positive regulators: Homologues of PHF1 [endoplasmic reticulum membrane]
Where:
  Homologues of PHF1 = any of LOC112776400, LOC112711524

Members (4): LOC112711524, LOC112720803, LOC112776400, arahy.Tifrunner.gnm2.ann2.Ah02g042900